Organism: Canis familiaris

Inferred computationally, by protein orthology, from the curated human pathway; names of forms and residue numbers follow that pathway's proteins.

Steps in order:

Reaction 1: Phosphorylated SMAD2 and SMAD3 form a complex with SMAD4
Equation: 3 SMAD4 + 3 p-S465,467-SMAD2,p-S423,425-SMAD3 -> p-2S-SMAD2,3:SMAD4
Location: cytosol
Where:
  p-S465,467-SMAD2,p-S423,425-SMAD3 = any of phospho-SMAD2 {O-phospho-L-serine at 465, O-phospho-L-serine at 467}, phospho-Madh3 {O-phospho-L-serine at 423, O-phospho-L-serine at 425}
  p-2S-SMAD2,3:SMAD4 = any of p-2S-SMAD2:p-2S-SMAD2:SMAD4, p-2S-SMAD2:p-2S-SMAD3:SMAD4, p-2S-SMAD3:p-2S-SMAD3:SMAD4
  p-2S-SMAD2:p-2S-SMAD2:SMAD4 = complex of SMAD4, 2 phospho-SMAD2 {O-phospho-L-serine at 465, O-phospho-L-serine at 467}
  p-2S-SMAD2:p-2S-SMAD3:SMAD4 = complex of SMAD4, phospho-SMAD2 {O-phospho-L-serine at 465, O-phospho-L-serine at 467}, phospho-Madh3 {O-phospho-L-serine at 423, O-phospho-L-serine at 425}
  p-2S-SMAD3:p-2S-SMAD3:SMAD4 = complex of SMAD4, 2 phospho-Madh3 {O-phospho-L-serine at 423, O-phospho-L-serine at 425}
References, PMID: 11779505, 11779503, 9670020, 15350224, 17272273, 9311995
Follows, from another pathway: Phosphorylated SMAD2/3 dissociates from TGFBR; Phosphorylation of SMAD2,3 by Activin:Activin Receptor
Followed by: step 2
Leads on, in another pathway, to: WWTR1 binds SMAD2/3:SMAD4 heterotrimer

Reaction 2: The SMAD2/3:SMAD4 complex transfers to the nucleus
Equation: p-2S-SMAD2,3:SMAD4 [cytosol] -> p-2S-SMAD2,3:SMAD4 [nucleoplasm]
Negative regulators: p-ERK dimer [cytosol]
Where:
  p-ERK dimer = any of p-T202, Y204 MAPK3 dimer, p-T185,Y187 MAPK1 dimer
  p-T202, Y204 MAPK3 dimer = complex of 2 phospho-MAPK3(2-379) {O-phospho-L-threonine at 202, O4'-phospho-L-tyrosine at 204}
  p-T185,Y187 MAPK1 dimer = complex of 2 phospho-MAPK1
  phospho-MAPK1: with O-phospho-L-threonine at 185, O4'-phospho-L-tyrosine at 187
References, PMID: 11294908, 16260601, 19114992, 10197981, 10934479, 12592392, 20694664
Followed by: step 3
Leads on, in another pathway, to: TRIM33 (Ectodermin) binds SMAD heterotrimer in the nucleus; SMAD2/3:SMAD4 heterotrimer binds SP1; PARP1 binds SMAD2/3:SMAD4 heterotrimer; Ubiquitin-dependent degradation of the SMAD complex terminates TGF-beta signaling; FOXO1,FOXO3,FOXO4 bind p-2S-SMAD2/3:SMAD4; MEN1 binds SMAD2/3:SMAD4 heterotrimer; Phosphorylation of SMAD2 and SMAD3 linker regions by CDK8 or CDK9; PPM1A protein phosphatase binds phosphorylated SMAD2/3; SKI/SKIL binds SMAD complex, suppressing TGF-beta signaling; SMAD2/3:SMAD4 heterotrimer forms a complex with RBL1, E2F4/5 and DP1/2; RUNX3 binds SMAD3 and SMAD4; TGIF recruits HDAC1 to SMAD2/3:SMAD4 heterotrimer

Reaction 3: Phospho R-SMAD(SMAD2/3):CO-SMAD(SMAD4):FOXO3 binds FoxO3a-binding elements
Equation: FOXO3 + FoxO3a-binding Element + p-2S-SMAD2,3:SMAD4 -> SMAD2,3:SMAD4:FOXO3:FoxO3a-binding Element
Location: nucleoplasm
Where:
  SMAD2,3:SMAD4:FOXO3:FoxO3a-binding Element = complex of FOXO3, FoxO3a-binding Element, p-2S-SMAD2,3:SMAD4
References, PMID: 21532621

Participating genes (6): FOXO3, MAPK1, MAPK3, Madh3, SMAD2, SMAD4

Name of the pathway: Signaling by NODAL
Reactome R-CFA-1181150

Parent pathway: Developmental Biology

References, PMID: 17287255, 20066122